Glycine, serine and threonine metabolism - Alteromonas stellipolaris R10SW13
KEGG pathway aaw00260
Organism: Alteromonas stellipolaris R10SW13 (Prokaryotes > Bacteria > other Gammaproteobacteria > Alteromonas)
The steps and any description are KEGG's general ones. This genome's genes are matched to them by orthology.
Class: Metabolism > Amino acid metabolism

Serine is derived from 3-phospho-D-glycerate, an intermediate of glycolysis, and glycine is derived from serine. Threonine is an essential amino acid, which animals cannot synthesize. In bacteria and plants, threonine is derived from aspartate.

Threonine biosynthesis, aspartate => homoserine => threonine (module M00018, complete in this genome)
1) L-Aspartate => 4-Phospho-L-aspartate. ATP + L-Aspartate <=> ADP + 4-Phospho-L-aspartate (R00480, EC 2.7.2.4). Catalysed by aspartate kinase: AVL56_03650; bifunctional aspartokinase / homoserine dehydrogenase 1: thrA (AVL56_15530).
2) 4-Phospho-L-aspartate => L-Aspartate 4-semialdehyde. L-Aspartate 4-semialdehyde + Orthophosphate + NADP+ <=> 4-Phospho-L-aspartate + NADPH + H+ (R02291, EC 1.2.1.11). Catalysed by aspartate-semialdehyde dehydrogenase: AVL56_08535, AVL56_12585.
3) L-Aspartate 4-semialdehyde <=> L-Homoserine. L-Homoserine + NAD+ <=> L-Aspartate 4-semialdehyde + NADH + H+ (R01773, EC 1.1.1.3). Catalysed by bifunctional aspartokinase / homoserine dehydrogenase 1: thrA. Alternatively: L-Homoserine + NADP+ <=> L-Aspartate 4-semialdehyde + NADPH + H+ (R01775, EC 1.1.1.3). Catalysed by bifunctional aspartokinase / homoserine dehydrogenase 1: thrA.
4) L-Homoserine => O-Phospho-L-homoserine. ATP + L-Homoserine <=> ADP + O-Phospho-L-homoserine (R01771, EC 2.7.1.39). Catalysed by homoserine kinase: AVL56_15525.
5) O-Phospho-L-homoserine => L-Threonine. O-Phospho-L-homoserine + H2O <=> L-Threonine + Orthophosphate (R01466, EC 4.2.3.1). Catalysed by threonine synthase: AVL56_15520.

Serine biosynthesis, glycerate-3P => serine (module M00020, complete in this genome)
1) 3-Phospho-D-glycerate <=> 3-Phosphonooxypyruvate. 3-Phospho-D-glycerate + NAD+ <=> 3-Phosphonooxypyruvate + NADH + H+ (R01513, EC 1.1.1.95). Catalysed by D-3-phosphoglycerate dehydrogenase / 2-oxoglutarate reductase: AVL56_15105.
2) 3-Phosphonooxypyruvate <=> O-Phospho-L-serine. O-Phospho-L-serine + 2-Oxoglutarate <=> 3-Phosphonooxypyruvate + L-Glutamate (R04173, EC 2.6.1.52). Catalysed by phosphoserine aminotransferase: AVL56_05645.
3) O-Phospho-L-serine => L-Serine. O-Phospho-L-serine + H2O <=> L-Serine + Orthophosphate (R00582, EC 3.1.3.3). Catalysed by phosphoserine phosphatase: AVL56_13295.

Betaine biosynthesis, choline => betaine (module M00555, complete in this genome)
1) Choline => Betaine aldehyde. Choline + Acceptor <=> Betaine aldehyde + Reduced acceptor (R01025, EC 1.1.99.1). Catalysed by choline dehydrogenase: AVL56_11065.
2) Betaine aldehyde => Betaine. Betaine aldehyde + NAD+ + H2O <=> Betaine + NADH + 2 H+ (R02565, EC 1.2.1.8). Catalysed by betaine-aldehyde dehydrogenase: AVL56_11070. Alternatively: Betaine aldehyde + NADP+ + H2O <=> Betaine + NADPH + 2 H+ (R02566, EC 1.2.1.8). Catalysed by betaine-aldehyde dehydrogenase: AVL56_11070.

Glycine cleavage system (module M00621, complete in this genome)
1) Glycine + Lipoylprotein <=> [Protein]-S8-aminomethyldihydrolipoyllysine + CO2 (R03425, EC 1.4.4.2). Catalysed by glycine cleavage system P protein (glycine dehydrogenase): AVL56_14985.
2) [Protein]-S8-aminomethyldihydrolipoyllysine + Tetrahydrofolate <=> Dihydrolipoylprotein + 5,10-Methylenetetrahydrofolate + Ammonia (R04125, EC 2.1.2.10). Catalysed by glycine cleavage system T protein (aminomethyltransferase): gcvT (AVL56_14995).
3) Dihydrolipoylprotein => Lipoylprotein. Dihydrolipoylprotein + NAD+ <=> Lipoylprotein + NADH + H+ (R03815, EC 1.8.1.4). Catalysed by dihydrolipoyl dehydrogenase: AVL56_15165.
4) From the substrate of step 2: Glycine + Tetrahydrofolate => Ammonia + 5,10-Methylenetetrahydrofolate. Glycine + Tetrahydrofolate + NAD+ <=> 5,10-Methylenetetrahydrofolate + Ammonia + CO2 + NADH + H+ (R01221, EC 1.4.1.27). Catalysed by glycine cleavage system P protein (glycine dehydrogenase): AVL56_14985; dihydrolipoyl dehydrogenase: AVL56_15165; glycine cleavage system T protein (aminomethyltransferase): gcvT; glycine cleavage system H protein: AVL56_14990.

Betaine degradation, bacteria, betaine => pyruvate (module M00975, partly present)
1) Betaine => N,N-Dimethylglycine. Betaine + NADH + H+ + Oxygen <=> N,N-Dimethylglycine + NAD+ + Formaldehyde + H2O (R13016, EC 1.14.13.251). Catalysed by glycine betaine monooxygenase A: AVL56_00500; glycine betaine monooxygenase B: AVL56_00510.
2) N,N-Dimethylglycine => Sarcosine. N,N-Dimethylglycine + 2 Oxidized ferredoxin + H2O <=> Sarcosine + Formaldehyde + 2 Reduced ferredoxin + 2 H+ (R13028, EC 1.5.7.3). Catalysed by N,N-dimethylglycine/sarcosine dehydrogenase: AVL56_00480; N,N-dimethylglycine/sarcosine catabolism electron transfer flavoprotein subunit beta: AVL56_00465.
3) Sarcosine => Glycine. Sarcosine + H2O + Oxygen <=> Glycine + Formaldehyde + Hydrogen peroxide (R00610, EC 1.5.3.1). Catalysed by sarcosine oxidase, subunit alpha: AVL56_00530; sarcosine oxidase, subunit beta: AVL56_00520; sarcosine oxidase, subunit delta: AVL56_00525; sarcosine oxidase, subunit gamma: AVL56_00535. Alternatively: Sarcosine + Tetrahydrofolate + Oxygen <=> Glycine + 5,10-Methylenetetrahydrofolate + Hydrogen peroxide (R12967, EC 1.5.3.24). Catalysed by sarcosine oxidase, subunit alpha: AVL56_00530; sarcosine oxidase, subunit beta: AVL56_00520; sarcosine oxidase, subunit delta: AVL56_00525; sarcosine oxidase, subunit gamma: AVL56_00535. Alternatively: Sarcosine + 2 Oxidized ferredoxin + H2O <=> Glycine + Formaldehyde + 2 Reduced ferredoxin + 2 H+ (R13029, EC 1.5.7.3). Catalysed by N,N-dimethylglycine/sarcosine dehydrogenase: AVL56_00480; N,N-dimethylglycine/sarcosine catabolism electron transfer flavoprotein subunit beta: AVL56_00465.
4) Glycine <=> L-Serine. 5,10-Methylenetetrahydrofolate + Glycine + H2O <=> Tetrahydrofolate + L-Serine (R00945, EC 2.1.2.1). Catalysed by glycine hydroxymethyltransferase: glyA (AVL56_00515), glyA (AVL56_13265).
5) L-Serine => Pyruvate. L-Serine <=> Pyruvate + Ammonia (R00220, EC 4.3.1.17, 4.3.1.19). Catalysed by L-serine dehydratase: AVL56_00555, AVL56_05020; threonine dehydratase: AVL56_16835, AVL56_19540.

Further reactions
Glycine => Glyoxylate. Glycine + H2O + Oxygen <=> Glyoxylate + Ammonia + Hydrogen peroxide (R00366, EC 1.4.3.3). Catalysed by D-amino-acid oxidase: AVL56_12340.
Glycine <=> L-2-Amino-3-oxobutanoic acid. Acetyl-CoA + Glycine <=> CoA + L-2-Amino-3-oxobutanoic acid (R00371, EC 2.3.1.29). Catalysed by glycine C-acetyltransferase: AVL56_00325.
Glycine <=> Glyoxylate. Glycine + 2-Oxoglutarate <=> Glyoxylate + L-Glutamate (R00372, EC 2.6.1.44). Catalysed by alanine-glyoxylate transaminase / serine-glyoxylate transaminase / serine-pyruvate transaminase: AVL56_05085.
L-Threonine => 2-Oxobutanoate. L-Threonine <=> 2-Oxobutanoate + Ammonia (R00996, EC 4.3.1.19). Catalysed by threonine dehydratase: AVL56_16835, AVL56_19540.
L-Threonine => L-2-Amino-3-oxobutanoic acid. L-Threonine + NAD+ <=> L-2-Amino-3-oxobutanoic acid + NADH + H+ (R01465, EC 1.1.1.103). Catalysed by threonine 3-dehydrogenase: tdh (AVL56_00330).
L-Serine <=> Hydroxypyruvate. L-Serine + Pyruvate <=> Hydroxypyruvate + L-Alanine (R00585, EC 2.6.1.51). Catalysed by alanine-glyoxylate transaminase / serine-glyoxylate transaminase / serine-pyruvate transaminase: AVL56_05085.
L-Serine <=> Glycine. L-Serine + Glyoxylate <=> Hydroxypyruvate + Glycine (R00588, EC 2.6.1.45). Catalysed by alanine-glyoxylate transaminase / serine-glyoxylate transaminase / serine-pyruvate transaminase: AVL56_05085.
L-Serine <=> D-Serine (R00589, EC 5.1.1.10). Catalysed by amino-acid racemase: AVL56_19350.
L-Serine => Phosphatidylserine. CDP-diacylglycerol + L-Serine <=> CMP + Phosphatidylserine (R01800, EC 2.7.8.8). Catalysed by CDP-diacylglycerol---serine O-phosphatidyltransferase: AVL56_13120.
L-Serine => L-Tryptophan. L-Serine + Indoleglycerol phosphate <=> L-Tryptophan + D-Glyceraldehyde 3-phosphate + H2O (R02722, EC 4.2.1.20). Catalysed by tryptophan synthase alpha chain: AVL56_08210; tryptophan synthase beta chain: AVL56_08205.
D-Glycerate <=> Hydroxypyruvate. D-Glycerate + NAD+ <=> Hydroxypyruvate + NADH + H+ (R01388, EC 1.1.1.29). Catalysed by glycerate dehydrogenase: AVL56_19615.
D-Glycerate => 3-Phospho-D-glycerate. ATP + D-Glycerate <=> ADP + 3-Phospho-D-glycerate (R01514, EC 2.7.1.31). Catalysed by D-glycerate 3-kinase: AVL56_05955.
D-Glycerate => 2-Phospho-D-glycerate. D-Glycerate + ATP <=> 2-Phospho-D-glycerate + ADP (R08572, EC 2.7.1.165). Catalysed by glycerate 2-kinase: AVL56_15750.
2-Phospho-D-glycerate <=> 3-Phospho-D-glycerate (R01518, EC 5.4.2.11). Catalysed by 2,3-bisphosphoglycerate-dependent phosphoglycerate mutase: gpmA (AVL56_01685).

Modules complete in this genome
Serine biosynthesis, glycerate-3P => serine (M00020)
Threonine biosynthesis, aspartate => homoserine => threonine (M00018)
Betaine biosynthesis, choline => betaine (M00555)
Glycine cleavage system (M00621)
